Organism: Physcomitrium patens
Source: MapMan bin assignment (PLAZA 5.0)

Genes assigned to this bin (1):
- LOC112292592 (uncharacterized LOC112292592)

MapMan bin: Protein modification > phosphorylation > protein kinase (BUD32)
Identifier: 18.4.9
Parent bin: Protein modification > phosphorylation
